Organism: Oceaniovalibus guishaninsula JLT2003. Proteins placed by automatic annotation (unreviewed entries).

Member: 3-deoxy-8-phosphooctulonate synthase (EC 2.5.1.55). Genes: kdsA (OCGS_1352, K2HNS7)
  D-arabinose 5-phosphate + phosphoenolpyruvate + H2O = 3-deoxy-alpha-D-manno-2-octulosonate-8-phosphate + phosphate [RHEA:14053]

Pathway: lipopolysaccharide biosynthesis (bacterial outer membrane biogenesis) in Oceaniovalibus guishaninsula JLT2003.
